Organism: Alkalithermobacter paradoxus. Proteins placed by automatic annotation (unreviewed entries).

Other members. Genes: mmgB (CLOTH_13050, A0A1V4I7M2)

Pathway: butanoate metabolism (lipid metabolism) in Alkalithermobacter paradoxus.
